One subsystem of EMBL GEMs Lysinibacillus macroides DSM 54, a genome-scale metabolic model of Lysinibacillus macroides DSM 54: 6 reactions and 6 genes.
The model file names no subsystems; reactions are grouped by the subsystem or pathway that their identifiers have in BiGG, VMH, KEGG or MetaCyc, so a group may be only a fragment of its pathway.

- L-alanine-L-glutamate + H2O => L-Alanine + L-Glutamate in the cytosol. L-alanyl-gamma-L-glutamate peptidase (EC 3.4.13.18), encoded by WP_053994474.1.
- H2O + Two disacharide linked murein units, pentapeptide corsslinked tripeptide (A2pm->A2pm) (middle of chain) => Two linked disacharide pentapeptide and tripeptide murein units (uncrosslinked, middle of chain) in the periplasm. Murein L,D-endopeptidase (murein5px3p) (periplasm), encoded by WP_053993969.1 or WP_053996469.1 or WP_053997101.1 or WP_083448444.1.
- Two linked disacharide tripeptide murein units (uncrosslinked, middle of chain) => 2 N-Acetyl-D-glucosamine(anhydrous)N-Acetylmuramyl-tripeptide in the periplasm. Murein lytic transglycosylase (murein3p3p) (periplasm), encoded by WP_053993680.1.
- N-Acetyl-D-glucosamine(anhydrous)N-Acetylmuramyl-tripeptide + H2O => L-alanine-D-glutamate-meso-2,6-diaminoheptanedioate + N-Acetyl-D-glucosamine(anhydrous)N-Acetylmuramic acid in the periplasm. N-Acetyl-D-glucosamine(anhydrous)N-Acetylmuramyl-tripeptide amidase (periplasm), no gene assigned.
- ATP [cytosol] + H2O [cytosol] + L-alanine-D-glutamate-meso-2,6-diaminoheptanedioate [periplasm] => L-alanine-D-glutamate-meso-2,6-diaminoheptanedioate [cytosol] + ADP [cytosol] + H+ [cytosol] + Phosphate [cytosol]. Tripeptide (LalaDgluMdap) transport via ABC system (periplasm), no gene assigned.
- L-alanine-D-glutamate-meso-2,6-diaminoheptanedioate + ATP + UDP-N-acetylmuramate => ADP + H+ + Phosphate + UDP-N-acetylmuramoyl-L-alanyl-D-gamma-glutamyl-meso-2,6-diaminopimelate in the cytosol. UDP-N-acetylmuramate:L-alanyl-gamma-D-glutamyl-meso-diaminopimelate ligase, no gene assigned.

Genes: WP_053994474.1, WP_053993969.1, WP_053996469.1, WP_053997101.1, WP_083448444.1, WP_053993680.1

Subsystem: Murein Recycling